1977869.3 (emmamglass/ProbioticsAndWomensHealth): Pyruvate metabolism
Organism: Vagococcus vulneris
13 reactions and 23 genes.
The model file names no subsystems; reactions are grouped by the subsystem or pathway that their identifiers have in BiGG, VMH, KEGG or MetaCyc, so a group may be only a fragment of its pathway.
Identifiers like cohn:KCTCHS21_57290 are KEGG genes, often of other species, which seem to stand in for this genome's matching genes.

1. (R)-S-Lactoylglutathione methylglyoxal-lyase (isomerizing), EC 4.4.1.5
   (R)-S-Lactoylglutathione <-> GSH + 2-Oxopropanal  (cytosol)
   Genes: cohn:KCTCHS21_57290 or bpro:PMF13cell1_05057 or vpi:BW732_01605 or eav:EH197_13645

2. Glyoxalase Ii, EC 3.1.2.6
   H2O + (R)-S-Lactoylglutathione <-> GSH + H+ + D-Lactate  (cytosol)
   Genes: myg:ASO20_01050 or vpi:BW732_02570 or plm:Plim_1183 or nmg:Nmag_0463 or phx:KGNDJEFE_00345 or leo:AMK43_05080 or adh:CK627_18245

3. D-Lactate Dehydrogenase, EC 1.1.1.28
   NAD + D-Lactate <-> NADH + Pyruvate + H+  (cytosol)
   Genes: vpi:BW732_03425 or vpi:BW732_02775 or leo:AMK43_06160

4. L-Lactate Dehydrogenase (Ferricytochrome), EC 1.1.2.3
   2 Cytochrome c3+ + L-Lactate <-> 2 Cytochrome c2+ + Pyruvate + 2 H+  (cytosol)
   Genes: spiu:SPICUR_03650

5. Pyruvate Formate Lyase, EC 2.3.1.54
   CoA + Pyruvate <-> Formate + Acetyl-CoA  (cytosol)
   Genes: vpi:BW732_00370

6. Acetyl-CoA:propanoate CoA-transferase, EC 2.8.3.1
   Acetyl-CoA + Propionate <-> Acetate + Propionyl-CoA  (cytosol)
   Genes: cml:BN424_857

7. ATP:acetate adenylyltransferase, EC 6.2.1.1
   ATP + Acetate -> Acetyl adenylate + PPi  (cytosol)
   Genes: llm:llmg_0627

8. Acetyl Adenylate:Coa Acetyltransferase, EC 6.2.1.1
   CoA + Acetyl adenylate <-> AMP + Acetyl-CoA + H+  (cytosol)
   Genes: llm:llmg_0627

9. 'malic' enzyme, EC 1.1.1.38, 1.1.1.39
   L-Malate + NAD <-> NADH + CO2 + Pyruvate  (cytosol)
   Genes: cac:CA_C1589

10. Pyruvate:oxygen 2-oxidoreductase (phosphorylating), EC 1.2.3.3
   O2 + Phosphate + Pyruvate + H+ -> Acetylphosphate + CO2 + H2O2  (cytosol)
   Genes: vpi:BW732_04215

11. Acylphosphatase, EC 3.6.1.7
   H2O + Acetylphosphate -> Phosphate + Acetate + H+  (cytosol)
   Genes: vpi:BW732_11265

12. NTP:pyruvate O2-phosphotransferase, EC 2.7.1.40
   NTP + Pyruvate <-> NDP + Phosphoenolpyruvate + H+  (cytosol)
   Genes: vpi:BW732_00140

13. Ppdk, EC 2.7.9.1
   ATP + Phosphate + Pyruvate -> PPi + AMP + Phosphoenolpyruvate + 2 H+  (cytosol)
   Genes: vpi:BW732_08370